# Valine, leucine and isoleucine degradation - Halioglobus japonicus
KEGG pathway hja00280
Organism: Halioglobus japonicus (Prokaryotes > Bacteria > other Gammaproteobacteria > Halioglobus)
Derived from the reference map by orthology, which does not show that the pathway is active here.
Class: Metabolism > Amino acid metabolism

Leucine degradation, leucine => acetoacetate + acetyl-CoA (module M00036, partly present):
Step 1: L-Leucine <=> 4-Methyl-2-oxopentanoate. L-Leucine + 2-Oxoglutarate <=> 4-Methyl-2-oxopentanoate + L-Glutamate (R01090, EC 2.6.1.42). Catalysed by branched-chain amino acid aminotransferase: BST95_04365, BST95_13365.
Step 2: 4-Methyl-2-oxopentanoate + Enzyme N6-(lipoyl)lysine => [Dihydrolipoyllysine-residue (2-methylpropanoyl)transferase] S-(3-methylbutanoyl)dihydrolipoyllysine. Reaction R07601 then R07602. No gene is listed for this step.
Step 3: [Dihydrolipoyllysine-residue (2-methylpropanoyl)transferase] S-(3-methylbutanoyl)dihydrolipoyllysine => 3-Methylbutanoyl-CoA + Enzyme N6-(dihydrolipoyl)lysine. Reaction R04097. No gene is listed for this step.
Step 4: Enzyme N6-(dihydrolipoyl)lysine => Enzyme N6-(lipoyl)lysine. Enzyme N6-(dihydrolipoyl)lysine + NAD+ <=> Enzyme N6-(lipoyl)lysine + NADH + H+ (R07618, EC 1.8.1.4). Catalysed by dihydrolipoyl dehydrogenase: BST95_11905.
Step 5: From the product of step 3: 3-Methylbutanoyl-CoA => 3-Methylcrotonyl-CoA. 3-Methylbutanoyl-CoA + FAD <=> 3-Methylcrotonyl-CoA + FADH2 (R04095, EC 1.3.8.4, 1.3.8.7). Catalysed by acyl-CoA dehydrogenase: BST95_04950, BST95_07285, BST95_14310, BST95_14440, BST95_16260; isovaleryl-CoA dehydrogenase: BST95_19130.
Step 6: 3-Methylcrotonyl-CoA => 3-Methylglutaconyl-CoA. ATP + 3-Methylcrotonyl-CoA + HCO3- <=> ADP + Orthophosphate + 3-Methylglutaconyl-CoA (R04138, EC 6.4.1.4). Catalysed by 3-methylcrotonyl-CoA carboxylase alpha subunit: BST95_19145; 3-methylcrotonyl-CoA carboxylase beta subunit: BST95_19135.
Step 7: 3-Methylglutaconyl-CoA <=> (S)-3-Hydroxy-3-methylglutaryl-CoA. (S)-3-Hydroxy-3-methylglutaryl-CoA <=> 3-Methylglutaconyl-CoA + H2O (R02085, EC 4.2.1.18). Catalysed by methylglutaconyl-CoA hydratase: BST95_19140, BST95_14340.
Step 8: (S)-3-Hydroxy-3-methylglutaryl-CoA => Acetoacetate. (S)-3-Hydroxy-3-methylglutaryl-CoA <=> Acetyl-CoA + Acetoacetate (R01360, EC 4.1.3.4). Catalysed by hydroxymethylglutaryl-CoA lyase: BST95_13470, BST95_19150, BST95_14740.

Propanoyl-CoA metabolism, propanoyl-CoA => succinyl-CoA (module M00741, partly present):
Step 1: Propanoyl-CoA => (S)-Methylmalonyl-CoA. Reaction R01859. No gene is listed for this step.
Step 2: (S)-Methylmalonyl-CoA <=> (R)-Methylmalonyl-CoA. (R)-Methylmalonyl-CoA <=> (S)-Methylmalonyl-CoA (R02765, EC 5.1.99.1). Catalysed by methylmalonyl-CoA/ethylmalonyl-CoA epimerase: BST95_13460, BST95_12165.
Step 3: (R)-Methylmalonyl-CoA <=> Succinyl-CoA (R00833, EC 5.4.99.2). Catalysed by methylmalonyl-CoA mutase: BST95_12170.

Further reactions:
- L-Leucine <=> 4-Methyl-2-oxopentanoate. L-Leucine + H2O + NAD+ <=> 4-Methyl-2-oxopentanoate + Ammonia + NADH + H+ (R01088, EC 1.4.1.9). Catalysed by leucine dehydrogenase: BST95_18065.
- (S)-2-Methylbutanoyl-CoA => 2-Methylbut-2-enoyl-CoA. (S)-2-Methylbutanoyl-CoA + Acceptor <=> 2-Methylbut-2-enoyl-CoA + Reduced acceptor (R03172, EC 1.3.8.7). Catalysed by acyl-CoA dehydrogenase: BST95_04950, BST95_07285, BST95_14310, BST95_14440, BST95_16260.
- 2-Methylbut-2-enoyl-CoA => (2S,3S)-3-Hydroxy-2-methylbutanoyl-CoA. (2S,3S)-3-Hydroxy-2-methylbutanoyl-CoA <=> 2-Methylbut-2-enoyl-CoA + H2O (R04204, EC 4.2.1.17). Catalysed by 3-hydroxyacyl-CoA dehydrogenase / enoyl-CoA hydratase / 3-hydroxybutyryl-CoA epimerase: BST95_05640, BST95_12545; 3-hydroxyacyl-CoA dehydrogenase / enoyl-CoA hydratase / 3-hydroxybutyryl-CoA epimerase / enoyl-CoA isomerase: BST95_06775.
- (2S,3S)-3-Hydroxy-2-methylbutanoyl-CoA <=> 2-Methylacetoacetyl-CoA. (2S,3S)-3-Hydroxy-2-methylbutanoyl-CoA + NAD+ <=> 2-Methylacetoacetyl-CoA + NADH + H+ (R04203, EC 1.1.1.35). Catalysed by 3-hydroxyacyl-CoA dehydrogenase / enoyl-CoA hydratase / 3-hydroxybutyryl-CoA epimerase: BST95_05640, BST95_12545; 3-hydroxyacyl-CoA dehydrogenase / enoyl-CoA hydratase / 3-hydroxybutyryl-CoA epimerase / enoyl-CoA isomerase: BST95_06775.
- 2-Methylacetoacetyl-CoA => Propanoyl-CoA + Acetyl-CoA. Propanoyl-CoA + Acetyl-CoA <=> CoA + 2-Methylacetoacetyl-CoA (R00927, EC 2.3.1.16). Catalysed by acetyl-CoA acyltransferase: BST95_06770.
- Acetyl-CoA <=> Acetoacetyl-CoA. 2 Acetyl-CoA <=> CoA + Acetoacetyl-CoA (R00238, EC 2.3.1.16, 2.3.1.9). Catalysed by acetyl-CoA C-acetyltransferase: BST95_04770, BST95_04775, BST95_04945, BST95_05635, BST95_06630, BST95_07010, BST95_08550, BST95_08575, BST95_13695, BST95_13300, BST95_14435, BST95_13230, BST95_15880, BST95_12540, BST95_16320, BST95_16630; acetyl-CoA acyltransferase: BST95_06770.
- 2-Methylpropanoyl-CoA => 2-Methylprop-2-enoyl-CoA. 2-Methylpropanoyl-CoA + Acceptor <=> 2-Methylprop-2-enoyl-CoA + Reduced acceptor (R02661, EC 1.3.8.7). Catalysed by acyl-CoA dehydrogenase: BST95_04950, BST95_07285, BST95_14310, BST95_14440, BST95_16260.
- 2-Methylprop-2-enoyl-CoA => (S)-3-Hydroxyisobutyryl-CoA. 2-Methylprop-2-enoyl-CoA + H2O <=> (S)-3-Hydroxyisobutyryl-CoA (R04224, EC 4.2.1.17). Catalysed by 3-hydroxyacyl-CoA dehydrogenase / enoyl-CoA hydratase / 3-hydroxybutyryl-CoA epimerase: BST95_05640, BST95_12545; 3-hydroxyacyl-CoA dehydrogenase / enoyl-CoA hydratase / 3-hydroxybutyryl-CoA epimerase / enoyl-CoA isomerase: BST95_06775.
- (S)-3-Hydroxyisobutyrate <=> (S)-Methylmalonate semialdehyde. (S)-3-Hydroxyisobutyrate + NAD+ <=> (S)-Methylmalonate semialdehyde + NADH + H+ (R05066, EC 1.1.1.31). Catalysed by 3-hydroxyisobutyrate dehydrogenase: BST95_14130, BST95_16515.
- (S)-Methylmalonate semialdehyde => Methylmalonate. (S)-Methylmalonate semialdehyde + NAD+ + H2O <=> Methylmalonate + NADH + H+ (R03869, EC 1.2.1.3). Catalysed by aldehyde dehydrogenase (NAD+): BST95_14125, BST95_10025.
- 3-Methylcrotonyl-CoA <=> 3-Hydroxyisovaleryl-CoA. 3-Hydroxyisovaleryl-CoA <=> 3-Methylcrotonyl-CoA + H2O (R04137, EC 4.2.1.17). Catalysed by 3-hydroxyacyl-CoA dehydrogenase / enoyl-CoA hydratase / 3-hydroxybutyryl-CoA epimerase: BST95_05640, BST95_12545; 3-hydroxyacyl-CoA dehydrogenase / enoyl-CoA hydratase / 3-hydroxybutyryl-CoA epimerase / enoyl-CoA isomerase: BST95_06775.
- Acetoacetate <=> Acetoacetyl-CoA. Succinyl-CoA + Acetoacetate <=> Succinate + Acetoacetyl-CoA (R00410, EC 2.8.3.5). Catalysed by 3-oxoacid CoA-transferase subunit A: BST95_07020; 3-oxoacid CoA-transferase subunit B: BST95_07015.
- L-Valine <=> 3-Methyl-2-oxobutanoic acid. L-Valine + 2-Oxoglutarate <=> 3-Methyl-2-oxobutanoic acid + L-Glutamate (R01214, EC 2.6.1.42). Catalysed by branched-chain amino acid aminotransferase: BST95_04365, BST95_13365.
- L-Valine <=> 3-Methyl-2-oxobutanoic acid. L-Valine + H2O + NAD+ <=> 3-Methyl-2-oxobutanoic acid + Ammonia + NADH + H+ (R01434, EC 1.4.1.9). Catalysed by leucine dehydrogenase: BST95_18065.
- L-Isoleucine <=> (S)-3-Methyl-2-oxopentanoic acid. L-Isoleucine + 2-Oxoglutarate <=> (S)-3-Methyl-2-oxopentanoic acid + L-Glutamate (R02199, EC 2.6.1.42). Catalysed by branched-chain amino acid aminotransferase: BST95_04365, BST95_13365.
- L-3-Aminoisobutanoate <=> (S)-Methylmalonate semialdehyde. L-Alanine + (S)-Methylmalonate semialdehyde <=> Pyruvate + L-3-Aminoisobutanoate (R04187, EC 2.6.1.18). Catalysed by beta-alanine--pyruvate transaminase: BST95_10005.
- L-3-Aminoisobutanoate <=> (S)-Methylmalonate semialdehyde. L-3-Aminoisobutanoate + 2-Oxoglutarate <=> (S)-Methylmalonate semialdehyde + L-Glutamate (R04188, EC 2.6.1.22). Catalysed by 4-aminobutyrate aminotransferase / (S)-3-amino-2-methylpropionate transaminase / 5-aminovalerate transaminase: BST95_10740.
